Pentose phosphate pathway in Musa acuminata subsp. malaccensis

Class: Carbohydrate degradation. Proteins placed by automatic annotation (unreviewed entries).

Sub-pathway: D-ribose 5-phosphate from D-ribulose 5-phosphate (non-oxidative stage)
Step 1 of 1: ribose-5-phosphate isomerase (EC 5.3.1.6). Genes: Ma03_g30360 (A0A804II09), Ma04_g03820 (A0A804IKS0), Ma04_g06540 (A0A804ILS3), Ma04_g11170 (A0A804INH1), Ma08_g03020 (A0A804K2B0), Ma09_g09710 (A0A804KHT7), Ma09_g10250 (A0A804KI14)
  aldehydo-D-ribose 5-phosphate = D-ribulose 5-phosphate [RHEA:14657]

Sub-pathway: D-glyceraldehyde 3-phosphate and beta-D-fructose 6-phosphate from D-ribose 5-phosphate and D-xylulose 5-phosphate (non-oxidative stage)
Step 2 of 3: transaldolase (EC 2.2.1.2). Genes: Ma02_g23270 (A0A804I604)
  D-sedoheptulose 7-phosphate + D-glyceraldehyde 3-phosphate = D-erythrose 4-phosphate + beta-D-fructose 6-phosphate [RHEA:17053]

Sub-pathway: D-ribulose 5-phosphate from D-glucose 6-phosphate (oxidative stage)
Step 1 of 3: glucose-6-phosphate dehydrogenase (NADP(+)) (EC 1.1.1.49); glucose-6-phosphate dehydrogenase [NAD(P)(+)] (EC 1.1.1.363). Genes: Ma06_g18080 (A0A804JHJ2), Ma06_g30070 (A0A804JM03), Ma08_g05120 (A0A804K331), Ma08_g29310 (A0A804KC29), Ma09_g07410 (A0A804KGZ0), Ma10_g11990 (A0A804KV99), Ma11_g04670 (A0A804L494)
  D-glucose 6-phosphate + NADP(+) = 6-phospho-D-glucono-1,5-lactone + NADPH + H(+) [RHEA:15841]
Step 2 of 3: 6-phosphogluconolactonase (EC 3.1.1.31). Genes: Ma02_g05260 (A0A804HZH5), Ma04_g14390 (A0A804IPP4), Ma07_g28220 (A0A804K0V0), Ma09_g00810 (A0A804KEI5)
  6-phospho-D-glucono-1,5-lactone + H2O = 6-phospho-D-gluconate + H(+) [RHEA:12556]
Step 3 of 3: phosphogluconate dehydrogenase (NADP(+)-dependent, decarboxylating) (EC 1.1.1.44). Genes: Ma02_g08060 (A0A804I0H0), Ma02_g19710 (A0A804I4M6), Ma03_g17510 (A0A804ID69), Ma05_g03420 (A0A804J0E7)
  6-phospho-D-gluconate + NADP(+) = D-ribulose 5-phosphate + CO2 + NADPH [RHEA:10116]

Not placed at a step:
Other members. Genes: Ma06_g38790 (A0A804JQB7), Ma11_g03650 (A0A804L3V8)
